A KEGG organism pathway
Organism: Photobacterium damselae subsp. damselae (Prokaryotes > Bacteria > other Gammaproteobacteria > Photobacterium)
The steps and any description are KEGG's general ones. This genome's genes are matched to them by orthology.

[Reaction sequence 1]
1. Phosphatidate => CDP-diacylglycerol. CTP + Phosphatidate <=> Diphosphate + CDP-diacylglycerol (R01799, EC 2.7.7.41). Catalysed by phosphatidate cytidylyltransferase: CAY62_11075.
2. CDP-diacylglycerol => Phosphatidylserine. CDP-diacylglycerol + L-Serine <=> CMP + Phosphatidylserine (R01800, EC 2.7.8.8). Catalysed by CDP-diacylglycerol---serine O-phosphatidyltransferase: pssA (CAY62_00380).
3. Phosphatidylserine => Phosphatidylethanolamine. Phosphatidylserine <=> Phosphatidylethanolamine + CO2 (R02055, EC 4.1.1.65). Catalysed by phosphatidylserine decarboxylase: CAY62_00730, CAY62_19805.

[Further reactions]
1,2-Diacyl-sn-glycerol => Phosphatidate. ATP + 1,2-Diacyl-sn-glycerol <=> ADP + Phosphatidate (R02240, EC 2.7.1.107). Catalysed by diacylglycerol kinase (ATP): CAY62_18560.
Phosphatidylcholine => 1-Acyl-sn-glycero-3-phosphocholine. Phosphatidylcholine + H2O <=> 1-Acyl-sn-glycero-3-phosphocholine + Fatty acid (R01315, EC 3.1.1.4). Catalysed by phospholipase A1/A2: CAY62_08520, CAY62_10085.
Phosphatidylcholine => 2-Acyl-sn-glycero-3-phosphocholine. Phosphatidylcholine + H2O <=> 2-Acyl-sn-glycero-3-phosphocholine + Fatty acid (R01316, EC 3.1.1.32). Catalysed by phospholipase A1/A2: CAY62_08520, CAY62_10085.
sn-Glycero-3-phosphocholine => sn-Glycerol 3-phosphate + Choline. sn-Glycero-3-phosphocholine + H2O <=> Choline + sn-Glycerol 3-phosphate (R01030, EC 3.1.4.46). Catalysed by glycerophosphoryl diester phosphodiesterase: CAY62_04380, CAY62_16570.
sn-Glycerol 3-phosphate <=> Glycerone phosphate. sn-Glycerol 3-phosphate + NAD+ <=> Glycerone phosphate + NADH + H+ (R00842, EC 1.1.1.94). Catalysed by glycerol-3-phosphate dehydrogenase (NAD(P)+): CAY62_13370.
1-Acyl-sn-glycerol 3-phosphate => Phosphatidate. Phosphatidate + CoA <=> 1-Acyl-sn-glycerol 3-phosphate + Acyl-CoA (R02241, EC 2.3.1.51). Catalysed by 1-acyl-sn-glycerol-3-phosphate acyltransferase: CAY62_01475, CAY62_17185.
sn-Glycerol 3-phosphate <=> Glycerone phosphate. sn-Glycerol 3-phosphate + NADP+ <=> Glycerone phosphate + NADPH + H+ (R00844, EC 1.1.1.94). Catalysed by glycerol-3-phosphate dehydrogenase (NAD(P)+): CAY62_13370.
sn-Glycerol 3-phosphate <=> Glycerone phosphate. sn-Glycerol 3-phosphate + FAD <=> Glycerone phosphate + FADH2 (R00848, EC 1.1.5.3). Catalysed by glycerol-3-phosphate dehydrogenase: CAY62_08390, CAY62_13695; glycerol-3-phosphate dehydrogenase subunit B: CAY62_08395; glycerol-3-phosphate dehydrogenase subunit C: CAY62_08400.
sn-Glycerol 3-phosphate => 1-Acyl-sn-glycerol 3-phosphate. sn-Glycerol 3-phosphate + Acyl-CoA <=> 1-Acyl-sn-glycerol 3-phosphate + CoA (R00851, EC 2.3.1.15). Catalysed by glycerol-3-phosphate O-acyltransferase: CAY62_13675.
sn-Glycerol 3-phosphate => 1-Acyl-sn-glycerol 3-phosphate. Acyl phosphate + sn-Glycerol 3-phosphate <=> 1-Acyl-sn-glycerol 3-phosphate + Orthophosphate (R12241, EC 2.3.1.275). Catalysed by acyl phosphate:glycerol-3-phosphate acyltransferase: CAY62_01370.
Phosphatidylserine => 2-Acyl-sn-glycero-3-phosphoserine. Phosphatidylserine + H2O <=> 2-Acyl-sn-glycero-3-phosphoserine + Fatty acid (R04034, EC 3.1.1.32). Catalysed by phospholipase A1/A2: CAY62_08520, CAY62_10085.
Phosphatidylethanolamine => 1-Acyl-sn-glycero-3-phosphoethanolamine. Phosphatidylethanolamine + H2O <=> 1-Acyl-sn-glycero-3-phosphoethanolamine + Fatty acid (R02053, EC 3.1.1.4). Catalysed by phospholipase A1/A2: CAY62_08520, CAY62_10085.
sn-Glycero-3-phosphoethanolamine => Ethanolamine + sn-Glycerol 3-phosphate. sn-Glycero-3-phosphoethanolamine + H2O <=> Ethanolamine + sn-Glycerol 3-phosphate (R01470, EC 3.1.4.46). Catalysed by glycerophosphoryl diester phosphodiesterase: CAY62_04380, CAY62_16570.
Phosphatidylethanolamine => 2-Acyl-sn-glycero-3-phosphoethanolamine. Phosphatidylethanolamine + H2O <=> 2-Acyl-sn-glycero-3-phosphoethanolamine + Fatty acid (R02054, EC 3.1.1.32). Catalysed by phospholipase A1/A2: CAY62_08520, CAY62_10085.
CDP-diacylglycerol => Phosphatidylglycerophosphate. CDP-diacylglycerol + sn-Glycerol 3-phosphate <=> CMP + Phosphatidylglycerophosphate (R01801, EC 2.7.8.5). Catalysed by CDP-diacylglycerol---glycerol-3-phosphate 3-phosphatidyltransferase: CAY62_05535.
Phosphatidylglycerophosphate => Phosphatidylglycerol. Phosphatidylglycerophosphate + H2O <=> Phosphatidylglycerol + Orthophosphate (R02029, EC 3.1.3.27). Catalysed by phosphatidylglycerophosphatase A: CAY62_03055; phosphatidylglycerophosphatase B: CAY62_06155.
Phosphatidylglycerol => Cardiolipin. 2 Phosphatidylglycerol <=> Cardiolipin + Glycerol (R07390, EC 2.7.8.-). Catalysed by cardiolipin synthase A/B: CAY62_04690.
Phosphatidylglycerol => Cardiolipin. Phosphatidylglycerol + Phosphatidylethanolamine <=> Cardiolipin + Ethanolamine (R11062, EC 2.7.8.-). Catalysed by cardiolipin synthase C: CAY62_17105.

[Other genes on the map]
CAY62_13800: lysophospholipase [K01048; EC 3.1.1.5]
CAY62_17700: lysophospholipase [K01048; EC 3.1.1.5]

[Compounds on the reference map, across all species]
Acyl-CoA; L-Serine; Acetaldehyde; sn-Glycerol 3-phosphate; Glycerone phosphate; Choline; Phosphatidylcholine; Ethanolamine; CDP-diacylglycerol; CDP-choline; Phosphatidylglycerol; Ethanolamine phosphate; Phosphatidylethanolamine; Phosphatidate; CDP-glycerol; CDP-ethanolamine; Choline phosphate; sn-Glycerol 1-phosphate; 1,2-Diacyl-sn-glycerol; sn-Glycero-3-phosphocholine; 1-Acyl-sn-glycerol 3-phosphate; 1-Phosphatidyl-D-myo-inositol; N-Methylethanolamine phosphate; sn-Glycero-3-phosphoethanolamine; Phosphatidyl-N-methylethanolamine; Acetylcholine; Phosphatidylserine; Acylglycerone phosphate; 1-Acylglycerophosphoinositol; L-Serine-phosphoethanolamine; Phosphatidylglycerophosphate; 2-Acyl-sn-glycerol 3-phosphate; 1-Acyl-sn-glycero-3-phosphocholine; 2-Acyl-sn-glycero-3-phosphocholine; Phosphatidyl-N-dimethylethanolamine; 1-Acyl-sn-glycero-3-phosphoethanolamine; 3-(O-Geranylgeranyl)-sn-glycerol 1-phosphate; 2,3-Bis-(O-geranylgeranyl)-sn-glycerol 1-phosphate; 2-Acyl-sn-glycero-3-phosphoethanolamine; 2-Acyl-sn-glycero-3-phosphoserine; Aminoacyl-phosphatidylglycerol; Cardiolipin; Triethanolamine; Diethanolamine; Phosphodimethylethanolamine; CDP-2,3-bis-(O-geranylgeranyl)-sn-glycerol; 1-Acyl-sn-glycero-3-phosphoserine; 1-Acyl-sn-glycero-3-phosphoglycerol; Monolysocardiolipin; Diacylglycerylhomoserine; Diacylglyceryl-N,N,N-trimethylhomoserine; 2,3-Bis-(O-geranylgeranyl)-sn-glycero-1-phospho-L-serine; 2,3-Bis-(O-phytanyl)-sn-glycerol 1-phosphate; Heptaprenylglyceryl phosphate; Heptaprenylglycerol; Diacetylheptaprenylglycerol

This pathway is Glycerophospholipid metabolism - Photobacterium damselae subsp. damselae.
KEGG pathway pds00564
Class: Metabolism > Lipid metabolism

[Modules complete in this genome]
Phosphatidylethanolamine (PE) biosynthesis, PA => PS => PE (M00093)

[Related pathways]
Glycolysis / Gluconeogenesis; Glycine, serine and threonine metabolism; Glycerolipid metabolism; Inositol phosphate metabolism; Ether lipid metabolism; Pyruvate metabolism
